A KEGG organism pathway
Organism: Mycolicibacterium celeriflavum (Prokaryotes > Bacteria > Actinomycetota > Mycolicibacterium)
The steps and any description are KEGG's general ones. This genome's genes are matched to them by orthology.
Only part of this genome's gene assignments is listed here.

[Reactions]
- 1D-myo-Inositol 3-phosphate => myo-Inositol. 1D-myo-Inositol 3-phosphate + H2O <=> myo-Inositol + Orthophosphate (R01187, EC 3.1.3.25). Catalysed by myo-inositol-1(or 4)-monophosphatase: impA (MCEL_10250), MCEL_13270.
- Inositol 1-phosphate => myo-Inositol. Inositol 1-phosphate + H2O <=> myo-Inositol + Orthophosphate (R01185, EC 3.1.3.25). Catalysed by myo-inositol-1(or 4)-monophosphatase: impA, MCEL_13270.
- 3-Oxopropanoate => Acetyl-CoA. 3-Oxopropanoate + CoA + NAD+ <=> Acetyl-CoA + CO2 + NADH + H+ (R00705, EC 1.2.1.18, 1.2.1.27). Catalysed by malonate-semialdehyde dehydrogenase (acetylating) / methylmalonate-semialdehyde dehydrogenase: mmsA (MCEL_22600).
- 3-Oxopropanoate => Acetyl-CoA. 3-Oxopropanoate + CoA + NADP+ <=> Acetyl-CoA + CO2 + NADPH + H+ (R00706, EC 1.2.1.18). Catalysed by malonate-semialdehyde dehydrogenase (acetylating) / methylmalonate-semialdehyde dehydrogenase: mmsA.
- Glycerone phosphate => D-Glyceraldehyde 3-phosphate. D-Glyceraldehyde 3-phosphate <=> Glycerone phosphate (R01015, EC 5.3.1.1). Catalysed by triosephosphate isomerase (TIM): tpiA (MCEL_11320).
- 1D-myo-Inositol 3-phosphate => 1-Phosphatidyl-1D-myo-inositol 3-phosphate. 1D-myo-Inositol 3-phosphate + CDP-diacylglycerol <=> 1-Phosphatidyl-1D-myo-inositol 3-phosphate + CMP (R13328, EC 2.7.8.-). Catalysed by phosphatidylinositol phosphate synthase: MCEL_12610.
- myo-Inositol 4-phosphate => myo-Inositol. myo-Inositol 4-phosphate + H2O <=> myo-Inositol + Orthophosphate (R01186, EC 3.1.3.25). Catalysed by myo-inositol-1(or 4)-monophosphatase: impA, MCEL_13270.
- D-Glucose 6-phosphate <=> 1D-myo-Inositol 3-phosphate (R07324, EC 5.5.1.4). Catalysed by myo-inositol-1-phosphate synthase: MCEL_31930.

The pathway described above: Inositol phosphate metabolism - Mycolicibacterium celeriflavum
KEGG pathway mcee00562
Class: Metabolism > Carbohydrate metabolism
